Photosynthesis > photophosphorylation > chlororespiration > NADH dehydrogenase-like (NDH) complex > assembly and maintenance > assembly factor (NDF5)
Chenopodium quinoa, MapMan bin assignment (PLAZA 5.0)

Identifier: 1.1.8.1.6.7
Parent bin: Photosynthesis > photophosphorylation > chlororespiration > NADH dehydrogenase-like (NDH) complex > assembly and maintenance

Genes assigned to this bin (2):
- AUR62032061
- AUR62032686
